Organism: Cenchrus purpureus
Source: MapMan bin assignment (PLAZA 5.0)

BASS family (10):
GWHGAORA048289, GWHGAORA005323, GWHGAORA018649, GWHGAORA059305, GWHGAORA007516, GWHGAORA051976, GWHGAORA040067, GWHGAORA032269, GWHGAORA023872, GWHGAORA044098

AEC family (57):
GWHGAORA003974, GWHGAORA004919, GWHGAORA004993, GWHGAORA005573, GWHGAORA007292, GWHGAORA007522, GWHGAORA007645, GWHGAORA007646, GWHGAORA008369, GWHGAORA008370, GWHGAORA010671, GWHGAORA010890, GWHGAORA012085, GWHGAORA012104, GWHGAORA016706, GWHGAORA020156, GWHGAORA024375, GWHGAORA024393, GWHGAORA025232, GWHGAORA025262, GWHGAORA026084, GWHGAORA026878, GWHGAORA029218, GWHGAORA030446, GWHGAORA031167,
GWHGAORA031176, GWHGAORA031264, GWHGAORA031265, GWHGAORA032278, GWHGAORA037060, GWHGAORA037062, GWHGAORA037064, GWHGAORA038914, GWHGAORA038921, GWHGAORA039832, GWHGAORA040507, GWHGAORA042994, GWHGAORA044090, GWHGAORA044302, GWHGAORA044610, GWHGAORA045174, GWHGAORA045259, GWHGAORA045964, GWHGAORA048107, GWHGAORA048183, GWHGAORA048192, GWHGAORA048540, GWHGAORA051282, GWHGAORA054271, GWHGAORA055236,
GWHGAORA056518, GWHGAORA057244, GWHGAORA059774, GWHGAORA060709, GWHGAORA064538, GWHGAORA064539, GWHGAORA065402

MapMan bin: Solute transport > carrier-mediated transport > BART superfamily
Identifier: 24.2.5
Parent bin: Solute transport > carrier-mediated transport
Child terms with annotated genes: Solute transport > carrier-mediated transport > BART superfamily > BASS family (10); Solute transport > carrier-mediated transport > BART superfamily > AEC family (57)
